Organism: Ictidomys tridecemlineatus
Source: Rat Genome Database Pathway Ontology annotations
Evidence codes: ISO sequence orthology

Genes annotated directly (19):
- Aldob (aldolase, fructose-bisphosphate B): ISO PMID:5251864
- Pfkl (phosphofructokinase, liver type): ISO PMID:2931076
- Pfkm (phosphofructokinase, muscle): ISO from SMPDB; ISO PMID:2931076
- Aldoa (aldolase, fructose-bisphosphate A): ISO from SMPDB; ISO PMID:5251864
- LOC101973538 (hexokinase-2): ISO PMID:9540816
- Pklr (pyruvate kinase L/R): ISO from SMPDB; ISO PMID:4273555
- Hk1 (hexokinase 1): ISO PMID:4353083
- Gck (glucokinase): ISO PMID:4273555
- Eno1 (enolase 1): ISO from SMPDB; ISO PMID:18560153
- Pfkfb2 (6-phosphofructo-2-kinase/fructose-2,6-biphosphatase 2): ISO PMID:15170386
- Pgam1 (phosphoglycerate mutase 1): ISO from SMPDB; ISO PMID:18092946
- Hk3 (hexokinase 3): ISO PMID:9540816
- Pfkp (phosphofructokinase, platelet): ISO PMID:2931076
- Pgk1 (phosphoglycerate kinase 1): ISO PMID:3091090
- Pfkfb1 (6-phosphofructo-2-kinase/fructose-2,6-biphosphatase 1): ISO PMID:15170386
- Pkm (pyruvate kinase M1/2): ISO PMID:4273555
- Pfkfb3 (6-phosphofructo-2-kinase/fructose-2,6-biphosphatase 3): ISO PMID:15170386
- Pgam2 (phosphoglycerate mutase 2): ISO from SMPDB; ISO PMID:18092946
- Pfkfb4 (6-phosphofructo-2-kinase/fructose-2,6-biphosphatase 4): ISO PMID:15170386

Genes annotated directly: ISO from SMPDB (9):
- Slc2a2 (solute carrier family 2 member 2)
- Gapdh (glyceraldehyde-3-phosphate dehydrogenase)
- Gpi (glucose-6-phosphate isomerase)
- Bpgm (bisphosphoglycerate mutase)
- LOC101967759 (galactose mutarotase)
- G6pc1 (glucose-6-phosphatase catalytic subunit 1)
- Tpi1 (triosephosphate isomerase 1)
- Hk2 (hexokinase 2)
- Pank1 (pantothenate kinase 1)

Pathway: glycolysis pathway
The glycolytic pathway converts the six-carbon glucose to two three-carbon pyruvate molecules. The ten reactions of glycolysis can be subdivided into an energy-consuming 'stage I' and an energy-generating 'stage II'. The net energy yield is two molecules of ATP. Pyruvate can be further oxidized via the citrate cycle, converted to lactose under anaerobic conditions or back to glucose via gluconeogenesis.
Identifier: PW:0000640
Parent terms: is a glycolysis/gluconeogenesis pathway; is a glucose oxidation pathway
